Hydrogen sulfide biosynthesis in Blastococcus xanthinilyticus

Class: Sulfur metabolism. Proteins placed by automatic annotation (unreviewed entries).

Sub-pathway: sulfite from sulfate
Step 2 of 3: adenylyl-sulfate kinase (EC 2.7.1.25). Genes: cysC (BD833_10861, A0A5S5CVA8)
  adenosine 5'-phosphosulfate + ATP = 3'-phosphoadenylyl sulfate + ADP + H(+) [RHEA:24152]
